L-proline degradation into L-glutamate in Actinocrispum wychmicini

Class: Amino-acid degradation. Proteins placed by automatic annotation (unreviewed entries).

Sub-pathway: L-glutamate from L-proline
Step 1 of 2: proline dehydrogenase (EC 1.5.5.2). Genes: EV192_115112 (A0A4R2ITN3)
  L-proline + a quinone = (S)-1-pyrroline-5-carboxylate + a quinol + H(+) [RHEA:23784]
Step 2 of 2: L-glutamate gamma-semialdehyde dehydrogenase (EC 1.2.1.88). Genes: EV192_115113 (A0A4R2IVT9), EV192_1011500 (A0A4R2K7A1)
  L-glutamate 5-semialdehyde + NAD(+) + H2O = L-glutamate + NADH + 2 H(+) [RHEA:30235]
